Pathway: Nucleotide excision repair - Mycolicibacterium helvum
KEGG pathway mhev03420
Organism: Mycolicibacterium helvum (Prokaryotes > Bacteria > Actinomycetota > Mycolicibacterium)
Genes are placed on KEGG's reference pathway by orthology. The organism may not use every step.
Class: Genetic Information Processing > Replication and repair

[Genes]
- mfd (MHEL_33460): transcription-repair-coupling factor [K03723; EC 5.6.2.4]
- uvrA (MHEL_55550): UvrABC system protein [K03701]
- uvrB (MHEL_55720): UvrABC system protein [K03702]
- uvrC (MHEL_48390): UvrABC system protein [K03703]
